Pyridoxal 5'-phosphate biosynthesis in Halopiger xanaduensis SH-6

Class: Cofactor biosynthesis. Proteins placed by automatic annotation (unreviewed entries).

Member: pyridoxal 5'-phosphate synthase (glutamine hydrolyzing) (EC 4.3.3.6). Genes: pdxS (Halxa_2073, F8D7W7)
  aldehydo-D-ribose 5-phosphate + D-glyceraldehyde 3-phosphate + L-glutamine = pyridoxal 5'-phosphate + L-glutamate + phosphate + 3 H2O + H(+) [RHEA:31507]
Member: pyridoxal 5'-phosphate synthase (glutamine hydrolyzing) (EC 4.3.3.6); glutaminase (EC 3.5.1.2). Genes: pdxT (Halxa_3427, F8D8W7)
  aldehydo-D-ribose 5-phosphate + D-glyceraldehyde 3-phosphate + L-glutamine = pyridoxal 5'-phosphate + L-glutamate + phosphate + 3 H2O + H(+) [RHEA:31507]
  L-glutamine + H2O = L-glutamate + NH4(+) [RHEA:15889]
